Pathway: Glycerolipid metabolism - Vagococcus carniphilus
KEGG pathway vcp00561
Organism: Vagococcus carniphilus (Prokaryotes > Bacteria > Bacilli > Vagococcus)
The steps and any description are KEGG's general ones. This genome's genes are matched to them by orthology.
Class: Metabolism > Lipid metabolism

## Reactions
- 1-Acyl-sn-glycerol 3-phosphate => Phosphatidate. Phosphatidate + CoA <=> 1-Acyl-sn-glycerol 3-phosphate + Acyl-CoA (R02241, EC 2.3.1.51). Catalysed by 1-acyl-sn-glycerol-3-phosphate acyltransferase: H9L18_02590.
- Glycerol => sn-Glycerol 3-phosphate. ATP + Glycerol <=> ADP + sn-Glycerol 3-phosphate (R00847, EC 2.7.1.30). Catalysed by glycerol kinase: glpK (H9L18_02550), glpK (H9L18_04835).
- Acyl phosphate + sn-Glycerol 3-phosphate => 1-Acyl-sn-glycerol 3-phosphate. Acyl phosphate + sn-Glycerol 3-phosphate <=> 1-Acyl-sn-glycerol 3-phosphate + Orthophosphate (R12241, EC 2.3.1.275). Catalysed by acyl phosphate:glycerol-3-phosphate acyltransferase: plsY (H9L18_08730).
- 1,2-Diacyl-sn-glycerol => Phosphatidate. ATP + 1,2-Diacyl-sn-glycerol <=> ADP + Phosphatidate (R02240, EC 2.7.1.107). Catalysed by diacylglycerol kinase (ATP): H9L18_02920, H9L18_08880.
- Diglucosyldiacylglycerol => Glycerophosphoglycoglycerolipid. Phosphatidylglycerol + Diglucosyldiacylglycerol <=> 1,2-Diacyl-sn-glycerol + Glycerophosphoglycoglycerolipid (R05081, EC 2.7.8.20). Catalysed by lipoteichoic acid synthase: H9L18_08850.
- 1,2-Diacyl-sn-glycerol => 1,2-Diacyl-3-alpha-D-glucosyl-sn-glycerol. UDP-glucose + 1,2-Diacyl-sn-glycerol <=> UDP + 1,2-Diacyl-3-alpha-D-glucosyl-sn-glycerol (R10850, EC 2.4.1.337). Catalysed by 1,2-diacylglycerol 3-alpha-glucosyltransferase: H9L18_04065.
- alpha-Kojibiosyldiacylglycerol => Glycerophosphoglycoglycerolipid. Phosphatidylglycerol + alpha-Kojibiosyldiacylglycerol <=> 1,2-Diacyl-sn-glycerol + Glycerophosphoglycoglycerolipid (R10849, EC 2.7.8.20). Catalysed by lipoteichoic acid synthase: H9L18_08850.
- Glycerol <=> Glycerone. Glycerol + NAD+ <=> Glycerone + NADH + H+ (R01034, EC 1.1.1.6). Catalysed by glycerol dehydrogenase: H9L18_13030.
- Glycerone => Glycerone phosphate. Phosphoenolpyruvate + Glycerone <=> Pyruvate + Glycerone phosphate (R01012, EC 2.7.1.121). Catalysed by phosphoenolpyruvate---glycerone phosphotransferase subunit DhaK: dhaK (H9L18_13045); phosphoenolpyruvate---glycerone phosphotransferase subunit DhaL: dhaL (H9L18_13040); phosphoenolpyruvate---glycerone phosphotransferase subunit DhaM: H9L18_13035.
- D-Glyceraldehyde <=> D-Glycerate. D-Glyceraldehyde + NAD+ + H2O <=> D-Glycerate + NADH + H+ (R01752, EC 1.2.1.3). Catalysed by aldehyde dehydrogenase (NAD+): H9L18_05675, H9L18_06680.
- D-Glycerate => 2-Phospho-D-glycerate. D-Glycerate + ATP <=> 2-Phospho-D-glycerate + ADP (R08572, EC 2.7.1.165). Catalysed by glycerate 2-kinase: H9L18_04280, H9L18_05355.
- Acyl-[acyl-carrier protein] => Acyl phosphate. Acyl-[acyl-carrier protein] + Orthophosphate <=> Acyl phosphate + Acyl-carrier protein (R12240, EC 2.3.1.274). Catalysed by phosphate acyltransferase: plsX (H9L18_01970).

## Compounds on the reference map, across all species
UDP-glucose; Acyl-CoA; sn-Glycerol 3-phosphate; D-Glucose 1-phosphate; Glycerone phosphate; Glycerol; Fatty acid; Acyl-[acyl-carrier protein]; Glycerone; 3-Phospho-D-glycerate; D-Glycerate; Phosphatidate; Triacylglycerol; D-Glyceraldehyde; 2-Phospho-D-glycerate; 1,2-Diacyl-sn-glycerol; 1-Acyl-sn-glycerol 3-phosphate; 3-Hydroxypropanal; 1-Acylglycerol; Acyl phosphate; Propane-1,3-diol; 1,2-Diacyl-3-beta-D-galactosyl-sn-glycerol; 3-D-Glucosyl-1,2-diacylglycerol; 2-Acyl-3-O-(beta-D-galactosyl)-sn-glycerol; 1,2-Diacyl-3-[3-(alpha-D-N-acetylneuraminyl)-beta-D-galactosyl]-sn-glycerol; 3-beta-D-Galactosyl-sn-glycerol; Digalactosyl-diacylglycerol; Acyl1-monogalactosyl-diacylglycerol; Diglucosyldiacylglycerol; Glycerophosphoglycoglycerolipid; Lipoteichoic acid; 1,2-Diacyl-3-alpha-D-glucosyl-sn-glycerol; alpha-Kojibiosyldiacylglycerol; UDP-6-sulfoquinovose; Sulfoquinovosyldiacylglycerol; Glycerophosphoglycoglycerolipid; Lipoteichoic acid; 1,2-Diacyl-3-O-[beta-D-galactosyl-(1->6)-beta-D-galactosyl]-sn-glycerol

## Related pathways
- Glycolysis / Gluconeogenesis; Fatty acid degradation; Glycerophospholipid metabolism
